# Streptomycin biosynthesis - Geobacter benzoatilyticus
KEGG pathway gbz00521
Organism: Geobacter benzoatilyticus (Prokaryotes > Bacteria > Thermodesulfobacteriota > Geobacter)
Projected from a reference pathway through KEGG orthologs, so not all of it need apply to this organism.
Class: Metabolism > Biosynthesis of other secondary metabolites

Streptomycin is an aminocyclitol-aminoglycoside antibiotic produced by Streptomyces griseus. Streptomycin consists of aminocyclitol (streptidine), 6-deoxyhexose (streptose), and N-methyl-L-glucosamine moieties, which are formed by independent biosynthetic pathways. All of the moieties are derived from D-glucose. The streptidine moiety is synthesized via myo-inositol, which is then oxidized at C-1 and transaminated to give scyllo-inosamine. After phosphorylation, the compound is transamidinated by arginine. The same procedure is repeated at the C-3 position. The streptose moiety is made from D-glucose via a dTDP-glucose pathway. The exact biosynthetic route for the N-methyl-L-glucosamine moiety is unknown, though the biosynthetic gene cluster have been proposed.

[dTDP-L-Rha biosynthesis, Glc-1P => dTDP-L-Rha (module M00793, complete in this genome)]
(1) D-Glucose 1-phosphate => dTDP-glucose. dTTP + D-Glucose 1-phosphate <=> Diphosphate + dTDP-glucose (R02328, EC 2.7.7.24). Catalysed by glucose-1-phosphate thymidylyltransferase: rfbA (JZM60_10620).
(2) dTDP-glucose => dTDP-4-oxo-6-deoxy-D-glucose. dTDP-glucose <=> dTDP-4-oxo-6-deoxy-D-glucose + H2O (R06513, EC 4.2.1.46). Catalysed by dTDP-glucose 4,6-dehydratase: rfbB (JZM60_10355).
(3) dTDP-4-oxo-6-deoxy-D-glucose <=> dTDP-4-dehydro-beta-L-rhamnose (R06514, EC 5.1.3.13). Catalysed by dTDP-4-dehydrorhamnose 3,5-epimerase: rfbC (JZM60_02305), JZM60_10625.
(4) dTDP-4-dehydro-beta-L-rhamnose => dTDP-L-rhamnose. dTDP-L-rhamnose + NADP+ <=> dTDP-4-dehydro-beta-L-rhamnose + NADPH + H+ (R02777, EC 1.1.1.133). Catalysed by dTDP-4-dehydrorhamnose reductase: rfbD (JZM60_02300), rfbD (JZM60_10360).

[Further reactions]
  1D-myo-Inositol 3-phosphate => myo-Inositol. 1D-myo-Inositol 3-phosphate + H2O <=> myo-Inositol + Orthophosphate (R01187, EC 3.1.3.25). Catalysed by myo-inositol-1(or 4)-monophosphatase: JZM60_09120.
  D-Glucose => D-Glucose 6-phosphate. ATP + D-Glucose <=> ADP + D-Glucose 6-phosphate (R00299, EC 2.7.1.2). Catalysed by glucokinase: JZM60_13350.

[Compounds on the reference map, across all species]
D-Glucose; D-Glucose 6-phosphate; D-Glucose 1-phosphate; myo-Inositol; Streptomycin; dTDP-4-dehydro-beta-L-rhamnose; 2,4,6/3,5-Pentahydroxycyclohexanone; dTDP-glucose; Streptidine 6-phosphate; Streptomycin 6-phosphate; 1-Amino-1-deoxy-scyllo-inositol; Dihydrostreptomycin 6-phosphate; 1-Amino-1-deoxy-scyllo-inositol 4-phosphate; 1-Guanidino-1-deoxy-scyllo-inositol 4-phosphate; 1D-1-Guanidino-3-amino-1,3-dideoxy-scyllo-inositol; dTDP-L-rhamnose; dTDP-L-dihydrostreptose; 1D-myo-Inositol 3-phosphate; 1-Guanidino-1-deoxy-scyllo-inositol; 1D-1-Guanidino-1-deoxy-3-dehydro-scyllo-inositol; O-(1->4)-alpha-L-Dihydrostreptosyl-streptidine 6-phosphate; NDP-N-methyl-L-glucosamine; N1-Amidinostreptamine 6-phosphate; dTDP-4-oxo-6-deoxy-D-glucose

[Modules complete in this genome]
  dTDP-L-Rha biosynthesis, Glc-1P => dTDP-L-Rha (M00793)

[Drugs]
  Streptomycin (INN)

[Related pathways]
  Polyketide sugar unit biosynthesis
